Organism: Sphingobacterium alimentarium. Proteins placed by automatic annotation (unreviewed entries).

Member: 3-deoxy-8-phosphooctulonate synthase (EC 2.5.1.55). Genes: EDC17_100859 (A0A4R3W024)
  D-arabinose 5-phosphate + phosphoenolpyruvate + H2O = 3-deoxy-alpha-D-manno-2-octulosonate-8-phosphate + phosphate [RHEA:14053]

Pathway: lipopolysaccharide biosynthesis (bacterial outer membrane biogenesis) in Sphingobacterium alimentarium.
